Chagas disease - Arvicola amphibius (Eurasian water vole)
KEGG pathway aamp05142
Organism: Arvicola amphibius (Eurasian water vole) (Eukaryotes > Animals > Mammals > Rodents)
Genes are placed on KEGG's reference pathway by orthology. The organism may not use every step.
Class: Human Diseases > Infectious disease: parasitic

Trypanosoma cruzi is an intracellular protozoan parasite that causes Chagas disease, also called American trypanosomiasis. The parasite life cycle involves hematophagous reduviid bugs as vectors. Once parasites enter the host body, they invade diverse host cells including cardiomyocytes. Establishment of infection depends on various parasite molecules such as cruzipain, oligopeptidase B, and trans-sialidase that activate Ca2+ signaling. Internalized parasites escape from the parasitophorous vacuole using secreted pore-forming TcTOX molecule and replicate in the cytosol. Multiplied parasites eventually lyse infected host cells and are released in the circulation. During these events, the parasites manipulate host innate immunity and elicit cardiomyocyte hypertrophy. T lymphocyte responses are also disturbed.

[Interactions and regulation (reference wiring, genes placed by orthology)]
* Tlr4 indirectly activates Ticam1.
* Ticam1 indirectly induces expression of Ifnb1/119817276 [IFNB], Ccl5 and 119812596 [CCL2]/119812726 [CCL2].
* Ifng activates Ifngr1/Ifngr2.
* Ifngr1/Ifngr2 indirectly activates Nos2.
* Tnf activates Tnfrsf1a.
* Tnfrsf1a indirectly activates Nos2.
* The complex of Tlr6 + Tlr2 activates Myd88.
* Myd88 activates Irak1/Irak4.
* Myd88 indirectly activates Nos2.
* Irak1/Irak4 activates Traf6.
* Traf6 indirectly activates Map2k4 and Ikbkg/Chuk/Ikbkb.
* Traf6 indirectly activates Mapk3/Mapk1 and Mapk11 group (Mapk11, Mapk12, Mapk13, Mapk14) by phosphorylation.
* Map2k4 activates Mapk9/Mapk10/Mapk8 by phosphorylation.
* Mapk9/Mapk10/Mapk8 activates Fos/Jun by phosphorylation.
* Fos/Jun induces expression of Ifnb1/119817276 [IFNB], Ccl5, 119812596 [CCL2]/119812726 [CCL2], Tnf, Il12a/Il12b, Il6 and 119812410 [CCL3]/119812946 [CCL3]/119812982 [CCL3].
* Mapk11 group activates Fos/Jun.
* Mapk11 group indirectly activates Ppp2r1b group (Ppp2r1b, Ppp2r1a, Ppp2r2a, Ppp2r2d, Ppp2r2b, Ppp2r2c, Ppp2cb, Ppp2ca).
* Ppp2r1b group inhibits Irak1/Irak4 by dephosphorylation.
* Mapk3/Mapk1 activates Fos/Jun.
* Ikbkg/Chuk/Ikbkb phosphorylates Nfkbia.
* Nfkbia dissociates from Nfkb1/Rela.
* Nfkb1/Rela activates Ppp2r1b group.
* Nfkb1/Rela induces expression of Il1b.
* 119810686 [TLR9] activates Myd88.
* Calr/119817818 [CALR] inhibits C1qa/C1qb/C1qc.
* Il10 indirectly inhibits Nos2.
* Tgfb1/Tgfb2/Tgfb3 indirectly inhibits Nos2.
* 119812098 [ACE]/119812858 [ACE] inhibits 119824630 [KNG]/119824681 [KNG]/119824900 [KNG].
* 119824630 [KNG]/119824681 [KNG]/119824900 [KNG] activates Bdkrb2.
* Bdkrb2 activates Gna11 group (Gna11, Gna15, 119812597 [GNAQ], 119815260 [GNA14]).
* Gna11 group indirectly activates Plcb2 group (Plcb2, Plcb1, Plcb4, Plcb3).
* Gnai3 group (Gnai3, Gnai1, Gnai2, Gnao1, 119804038 [GNAI]) indirectly activates Plcb2 group.
* Gnas/Gnal/119814944 [GNAS] indirectly activates Adcy1.
* Pik3r1 group (Pik3r1, Pik3r2, Pik3cb, Pik3cd, Pik3ca, 119817743 [PIK3R1_2_3]) activates Akt1/Akt2/Akt3 via Phosphatidylinositol-3,4,5-trisphosphate.
* Faslg activates Fas.
* Fas activates Fadd.
* Fadd activates Casp8.
* Fadd binds Cflar.
* Cflar inhibits Casp8.
* Tnfrsf1a indirectly activates Fadd.
* The complex of Tgfbr1 + Tgfbr2 activates Smad2 by phosphorylation.
* Smad2 induces expression of Serpine1.
* Fas indirectly activates Casp8.
* Casp8 indirectly activates Nfkbia.
* Nfkb1/Rela induces expression of Il2.
* Cd3d group (Cd3d, Cd3e, Cd3g, Cd247) indirectly activates Casp8.

[Genes]
* Pik3cb (119810503): phosphatidylinositol 4,5-bisphosphate 3-kinase catalytic subunit beta isoform isoform X1 [K00922; EC 2.7.1.153]
* Pik3cd (119816315): phosphatidylinositol 4,5-bisphosphate 3-kinase catalytic subunit delta isoform isoform X1 [K00922; EC 2.7.1.153]
* Pik3ca (119826317): LOW QUALITY PROTEIN: phosphatidylinositol 4,5-bisphosphate 3-kinase catalytic subunit alpha isoform [K00922; EC 2.7.1.153]
* 119812098: angiotensin-converting enzyme [K01283; EC 3.4.15.1]
* 119812858: angiotensin-converting enzyme-like protein Ace3 [K01283; EC 3.4.15.1]
* Fadd (119802203): FAS-associated death domain protein [K02373]
* Nfkb1 (119801102): nuclear factor NF-kappa-B p105 subunit isoform X1 [K02580]
* Pik3r1 (119808979): phosphatidylinositol 3-kinase regulatory subunit alpha isoform X1 [K02649]
* Pik3r2 (119812102): phosphatidylinositol 3-kinase regulatory subunit beta [K02649]
* 119817743: phosphoinositide-3-kinase regulatory subunit alpha/beta/delta [K02649]
* Tnf (119822506): tumor necrosis factor [K03156]
* Tnfrsf1a (119808154): tumor necrosis factor receptor superfamily member 1A isoform X1 [K03158]
* Traf6 (119814858): TNF receptor-associated factor 6 [K03175; EC 2.3.2.27]
* Ppp2r1b (119810133): serine/threonine-protein phosphatase 2A 65 kDa regulatory subunit A beta isoform isoform X1 [K03456]
* Ppp2r1a (119820863): serine/threonine-protein phosphatase 2A 65 kDa regulatory subunit A alpha isoform [K03456]
* 119824630: T-kininogen 2-like [K03898]
* 119824681: kininogen-1-like isoform X1 [K03898]
* 119824900: T-kininogen 2-like isoform X1 [K03898]
* Bdkrb2 (119819935): B2 bradykinin receptor [K03916]
* Serpine1 (119825044): plasminogen activator inhibitor 1 [K03982]
* C1qa (119816950): complement C1q subcomponent subunit A [K03986]
* C1qb (119816913): complement C1q subcomponent subunit B [K03987]
* C1qc (119816840): complement C1q subcomponent subunit C [K03988]
* C3 (119806181): complement C3 [K03990]
* Ppp2r2a (119799986): serine/threonine-protein phosphatase 2A 55 kDa regulatory subunit B alpha isoform isoform X1 [K04354]
* Ppp2r2d (119803585): serine/threonine-protein phosphatase 2A 55 kDa regulatory subunit B delta isoform isoform X1 [K04354]
* Ppp2r2b (119814870): serine/threonine-protein phosphatase 2A 55 kDa regulatory subunit B beta isoform [K04354]
* Ppp2r2c (119823069): protein phosphatase 2, regulatory subunit B, gamma [K04354]
* Mapk3 (119813356): mitogen-activated protein kinase 3 [K04371; EC 2.7.11.24]
* Mapk1 (119824680): mitogen-activated protein kinase 1 [K04371; EC 2.7.11.24]
* Fos (119819161): proto-oncogene c-Fos [K04379]
* Ppp2cb (119811275): serine/threonine-protein phosphatase 2A catalytic subunit beta isoform [K04382; EC 3.1.3.16]
* Ppp2ca (119812170): serine/threonine-protein phosphatase 2A catalytic subunit alpha isoform [K04382; EC 3.1.3.16]
* Tgfbr2 (119810460): TGF-beta receptor type-2 isoform X1 [K04388; EC 2.7.11.30]
* Faslg (119827881): tumor necrosis factor ligand superfamily member 6 [K04389]
* Fas (119804936): tumor necrosis factor receptor superfamily member 6 [K04390]
* Casp8 (119803862): caspase-8 [K04398; EC 3.4.22.61]
* Map2k4 (119813036): dual specificity mitogen-activated protein kinase kinase 4 isoform X1 [K04430; EC 2.7.12.2]
* Mapk9 (119811270): LOW QUALITY PROTEIN: mitogen-activated protein kinase 9 [K04440; EC 2.7.11.24]
* Mapk10 (119813574): mitogen-activated protein kinase 10 [K04440; EC 2.7.11.24]
* Mapk8 (119827427): mitogen-activated protein kinase 8 isoform X1 [K04440; EC 2.7.11.24]
* Mapk11 (119822988): mitogen-activated protein kinase 11 [K04441; EC 2.7.11.24]
* Mapk12 (119823276): mitogen-activated protein kinase 12 [K04441; EC 2.7.11.24]
* Mapk13 (119823839): mitogen-activated protein kinase 13 isoform X1 [K04441; EC 2.7.11.24]
* Mapk14 (119823840): mitogen-activated protein kinase 14 isoform X1 [K04441; EC 2.7.11.24]
* Jun (119816694): transcription factor AP-1 [K04448]
* Akt1 (119818643): RAC-alpha serine/threonine-protein kinase isoform X1 [K04456; EC 2.7.11.1]
* Akt2 (119820487): RAC-beta serine/threonine-protein kinase [K04456; EC 2.7.11.1]
* Akt3 (119827246): RAC-gamma serine/threonine-protein kinase isoform X1 [K04456; EC 2.7.11.1]
* Chuk (119816335): inhibitor of nuclear factor kappa-B kinase subunit alpha isoform X1 [K04467; EC 2.7.11.10]
* Smad2 (119814613): mothers against decapentaplegic homolog 2 [K04500]
* Il1b (119814887): interleukin-1 beta [K04519]
* Gnao1 (119802270): guanine nucleotide-binding protein G(o) subunit alpha isoform X1 [K04534]
* Gnai3 (119800621): guanine nucleotide-binding protein G(i) subunit alpha-3 [K04630]
* Gnai1 (119803872): guanine nucleotide-binding protein G(i) subunit alpha-1 isoform X1 [K04630]
* 119804038: guanine nucleotide-binding protein G(i) subunit alpha-2-like [K04630]
* Gnai2 (119809628): guanine nucleotide-binding protein G(i) subunit alpha-2 [K04630]
* Gnas (119814107): guanine nucleotide-binding protein G(s) subunit alpha isoforms XLas isoform X1 [K04632]
* 119814944: guanine nucleotide-binding protein G(s) subunit alpha [K04632]
* Gnal (119814407): guanine nucleotide-binding protein G(olf) subunit alpha isoform X1 [K04633]
* 119812597: guanine nucleotide-binding protein G(q) subunit alpha [K04634]
* Gna11 (119827968): guanine nucleotide-binding protein subunit alpha-11 [K04635]
* 119815260: guanine nucleotide-binding protein subunit alpha-14 [K04636]
* Gna15 (119803981): guanine nucleotide-binding protein subunit alpha-15 isoform X1 [K04637]
* Tgfbr1 (119826264): TGF-beta receptor type-1 isoform X1 [K04674; EC 2.7.11.30]
* Ifng (119803682): interferon gamma [K04687]
* Cflar (119803853): LOW QUALITY PROTEIN: CASP8 and FADD-like apoptosis regulator [K04724]
* Myd88 (119809015): myeloid differentiation primary response protein MyD88 [K04729]
* Irak1 (119805097): interleukin-1 receptor-associated kinase 1 isoform X1 [K04730; EC 2.7.11.1]
* Irak4 (119822715): interleukin-1 receptor-associated kinase 4 [K04733; EC 2.7.11.1]
* Nfkbia (119818958): NF-kappa-B inhibitor alpha [K04734]
* Rela (119803437): transcription factor p65 isoform X1 [K04735]
* Ifngr1 (119821190): interferon gamma receptor 1 [K05132]
* Ifngr2 (119825404): interferon gamma receptor 2 [K05133]
* Il6 (119808459): interleukin-6 [K05405]
* Il12a (119826750): interleukin-12 subunit alpha [K05406]
* 119812410: C-C motif chemokine 3 [K05408]
* 119812946: C-C motif chemokine 3 [K05408]
* 119812982: C-C motif chemokine 3 [K05408]
* Ifnb1 (119816165): LOW QUALITY PROTEIN: interferon beta [K05415]
* 119817276: interferon beta [K05415]
* Il12b (119811033): interleukin-12 subunit beta [K05425]
* Il2 (119825919): interleukin-2 [K05429]
* Il10 (119827837): interleukin-10 [K05443]
* Ticam1 (119804058): TIR domain-containing adapter molecule 1 [K05842]
* Plcb2 (119814344): 1-phosphatidylinositol 4,5-bisphosphate phosphodiesterase beta-2 isoform X1 [K05858; EC 3.1.4.11]
* Plcb1 (119814366): 1-phosphatidylinositol 4,5-bisphosphate phosphodiesterase beta-1 isoform X1 [K05858; EC 3.1.4.11]
* Plcb4 (119814933): 1-phosphatidylinositol 4,5-bisphosphate phosphodiesterase beta-4 [K05858; EC 3.1.4.11]
* Plcb3 (119824882): 1-phosphatidylinositol 4,5-bisphosphate phosphodiesterase beta-3 [K05858; EC 3.1.4.11]
* Cd3d (119809864): T-cell surface glycoprotein CD3 delta chain isoform X1 [K06450]
* Cd3e (119810074): T-cell surface glycoprotein CD3 epsilon chain [K06451]
* Cd3g (119809863): T-cell surface glycoprotein CD3 gamma chain [K06452]
* Cd247 (119827341): CD3Z antigen, zeta polypeptide [K06453]
* Ikbkb (119812324): inhibitor of nuclear factor kappa-B kinase subunit beta [K07209; EC 2.7.11.10]
* Ikbkg (119804668): NF-kappa-B essential modulator isoform X1 [K07210]
* Adcy1 (119800365): adenylate cyclase type 1 [K08041; EC 4.6.1.1]
* Calr (119801871): calreticulin [K08057]
* 119817818: calreticulin [K08057]
* Tlr2 (119826466): toll-like receptor 2 [K10159]
* Tlr4 (119818005): toll-like receptor 4 [K10160]
* 119810686: toll-like receptor 9 isoform X1 [K10161]
* Tlr6 (119818704): toll-like receptor 6 [K10169]
* Ccl5 (119811677): C-C motif chemokine 5 [K12499]
* Nos2 (119811441): nitric oxide synthase, inducible [K13241; EC 1.14.13.39]
* Tgfb1 (119821456): transforming growth factor beta-1 proprotein isoform X1 [K13375]
* Tgfb2 (119827432): transforming growth factor beta-2 proprotein isoform X1 [K13376]
* Tgfb3 (119819138): transforming growth factor beta-3 proprotein [K13377]
* 119812596: C-C motif chemokine 2 [K14624]
* 119812726: C-C motif chemokine 2 [K14624]
